Path2Models BMID000000140484: Pantothenate and CoA biosynthesis
Organism: Trichinella spiralis
11 reactions and 7 genes.
The model assigns no subsystems; reactions are grouped by the KEGG pathway of their KEGG reaction, so a group may be only a fragment of its pathway. Arrows are two-way because the pipeline did not curate directions.

1. 5,6-Dihydrouracil amidohydrolase (MNXR1580_i), EC 3.5.2.2
   H2O + 5,6-dihydrouracil <=> H(+) + N-carbamoyl-beta-alaninate  (intracellular)
   Genes: Tsp_07913

2. L-Valine:2-oxoglutarate aminotransferase (MNXR32586_i), EC 2.6.1.42, 2.6.1.6
   3-methyl-2-oxobutanoate + L-glutamate <=> L-valine zwitterion + 2-oxoglutarate  (intracellular)
   Genes: Tsp_00422

3. L-aspartate 1-carboxy-lyase (beta-alanine-forming) (MNXR855_i), EC 4.1.1.11, 4.1.1.15
   H(+) + L-aspartate(1-) <=> CO(2) + beta-alanine zwitterion  (intracellular)
   Genes: Tsp_00016

4. ATP:dephospho-CoA 3'-phosphotransferase (MNXR1772_i), EC 2.7.1.24
   H(+) + CoA + ADP <=> ATP + 3'-dephospho-CoA(2-)  (intracellular)
   Genes: Tsp_08941

5. Dephospho-CoA nucleotidohydrolase (MNXR1773_i), EC 3.6.1.9
   H2O + 3'-dephospho-CoA(2-) <=> 2 H(+) + AMP + D-pantetheine 4'-phosphate  (intracellular)
   Genes: Tsp_08123 or Tsp_08941

6. ATP:pantothenate 4'-phosphotransferase (MNXR5843_i), EC 2.7.1.33, 2.7.1.34
   H(+) + D-pantetheine 4'-phosphate + ADP <=> pantetheine + ATP  (intracellular)
   Genes: Tsp_01576

7. ATP:pantetheine-4'-phosphate adenylyltransferase (MNXR4514_i), EC 2.7.7.3
   H(+) + ATP + D-pantetheine 4'-phosphate <=> diphosphate(3-) + 3'-dephospho-CoA(2-)  (intracellular)
   Genes: Tsp_08941 or Tsp_08123

8. (R)-4'-Phosphopantothenate:L-cysteine ligase (MNXR4401_i), EC 6.3.2.5
   H(+) + diphosphate(3-) + AMP + N-[(R)-4-phosphonatopantothenoyl]-L-cysteinate <=> ATP + (R)-4'-phosphopantothenate + L-cysteine zwitterion  (intracellular)
   Genes: Tsp_10032

9. (R)-4'-Phosphopantothenate:L-cysteine ligase (MNXR4400_i), EC 6.3.2.5
   (R)-4'-phosphopantothenate + L-cysteine zwitterion + CTP(3-) <=> H(+) + diphosphate(3-) + CMP + N-[(R)-4-phosphonatopantothenoyl]-L-cysteinate  (intracellular)
   Genes: Tsp_10032

10. ATP:pantothenate 4'-phosphotransferase (MNXR15661_i), EC 2.7.1.33
   H(+) + N-[(R)-4-phosphonatopantothenoyl]-L-cysteinate + ADP <=> ATP + N-[(R)-pantothenoyl]-L-cysteinate  (intracellular)
   Genes: Tsp_01576

11. ATP:pantothenate 4'-phosphotransferase (MNXR4362_i), EC 2.7.1.33
   H(+) + (R)-4'-phosphopantothenate + ADP <=> ATP + (R)-pantothenate  (intracellular)
   Genes: Tsp_01576

Genes: Tsp_07913, Tsp_00422, Tsp_00016, Tsp_08941, Tsp_08123, Tsp_01576, Tsp_10032